L-arginine degradation via AST pathway in Sphingomonas piscis

Class: Amino-acid degradation. Proteins placed by automatic annotation (unreviewed entries).

Sub-pathway: L-glutamate and succinate from L-arginine
Step 2 of 5: N-succinylarginine dihydrolase (EC 3.5.3.23). Genes: astB (G7077_02600, A0A6G7YMJ9)
  N(2)-succinyl-L-arginine + 2 H2O + 2 H(+) = N(2)-succinyl-L-ornithine + 2 NH4(+) + CO2 [RHEA:19533]
